MapMan bin: Cytoskeleton organisation > microtubular network > microtubule dynamics > microtubule (MT) plus-end-tracking
Species: Petunia axillaris
Database: MapMan bin assignment (PLAZA 5.0)
Identifier: 20.1.5.1
Parent bin: Cytoskeleton organisation > microtubular network > microtubule dynamics
Child terms with annotated genes: Cytoskeleton organisation > microtubular network > microtubule dynamics > microtubule (MT) plus-end-tracking > MT plus-end-tracking protein (EB1) (3); Cytoskeleton organisation > microtubular network > microtubule dynamics > microtubule (MT) plus-end-tracking > MT plus-end-tracking protein (GPT) (1); Cytoskeleton organisation > microtubular network > microtubule dynamics > microtubule (MT) plus-end-tracking > MT plus-end-tracking protein (SPR1) (5)

Cytoskeleton organisation > microtubular network > microtubule dynamics > microtubule (MT) plus-end-tracking > MT plus-end-tracking protein (EB1) (3):
Peaxi162Scf00274g00810, Peaxi162Scf00787g00026, Peaxi162Scf00549g00428

Cytoskeleton organisation > microtubular network > microtubule dynamics > microtubule (MT) plus-end-tracking > MT plus-end-tracking protein (GPT) (1):
Peaxi162Scf00005g04612

Cytoskeleton organisation > microtubular network > microtubule dynamics > microtubule (MT) plus-end-tracking > MT plus-end-tracking protein (SPR1) (5):
Peaxi162Scf00026g01610, Peaxi162Scf00074g01825, Peaxi162Scf00166g00332, Peaxi162Scf00175g00418, Peaxi162Scf00201g00332
